Organism: Cohnella terricola. Proteins placed by automatic annotation (unreviewed entries).

Sub-pathway: UDP-alpha-D-glucuronate from UDP-alpha-D-glucose
Step 1 of 1: UDP-glucose 6-dehydrogenase (EC 1.1.1.22). Genes: FPZ45_21810 (A0A559J8A4), FPZ45_12420 (A0A559JIQ6), FPZ45_08855 (A0A559JMZ5)
  UDP-alpha-D-glucose + 2 NAD(+) + H2O = UDP-alpha-D-glucuronate + 2 NADH + 3 H(+) [RHEA:23596]

Pathway: UDP-alpha-D-glucuronate biosynthesis (nucleotide-sugar biosynthesis) in Cohnella terricola.
